One subsystem of AGORA2 Fusicatenibacter saccharivorans ERR1022437, a genome-scale metabolic model of Fusicatenibacter saccharivorans ERR1022437, version 2.01: 8 reactions and 8 genes.

1. 4-amino-5-hydroxymethyl-2-methylpyrimidine synthetase
   5-amino-1-(5-phospho-D-ribosyl)imidazole + H2O → 4-Amino-5-hydroxymethyl-2-methylpyrimidine + glycolaldehyde + 0.5 O2 + phosphate  (cytosol)
   Genes: ERR1022437.contigs.RAST.CDS.2173

2. hydroxymethylpyrimidine kinase (ATP), EC 2.7.1.49
   4-Amino-5-hydroxymethyl-2-methylpyrimidine + ATP → 4-Amino-2-methyl-5-phosphomethylpyrimidine + ADP + H+  (cytosol)
   Genes: ERR1022437.contigs.RAST.CDS.2172

3. phosphomethylpyrimidine kinase, EC 2.7.4.7
   4-Amino-2-methyl-5-phosphomethylpyrimidine + ATP → 2-Methyl-4-amino-5-hydroxymethylpyrimidine diphosphate + ADP  (cytosol)
   Genes: ERR1022437.contigs.RAST.CDS.2172

4. thiamine-phosphate diphosphorylase, EC 2.5.1.3
   2-Methyl-4-amino-5-hydroxymethylpyrimidine diphosphate + 4-Methyl-5-(2-phosphoethyl)-thiazole + H+ → Diphosphate + Thiamin monophosphate  (cytosol)
   Genes: ERR1022437.contigs.RAST.CDS.2171

5. 4-amino-2-methyl-5-phosphomethylpyrimidine synthetase
   5-amino-1-(5-phospho-D-ribosyl)imidazole + H2O + NAD+ → 4-Amino-2-methyl-5-phosphomethylpyrimidine + 2 Formate + 3 H+ + NADH  (cytosol)

6. hydroxyethylthiazole kinase, EC 2.7.1.50
   4-Methyl-5-(2-hydroxyethyl)-thiazole + ATP → 4-Methyl-5-(2-phosphoethyl)-thiazole + ADP + H+  (cytosol)
   Genes: ERR1022437.contigs.RAST.CDS.2170

7. thiazole phosphate synthesis
   ATP + L-cysteine + 1-deoxy-D-xylulose 5-phosphate + L-tyrosine → 4-Hydroxy-benzyl alcohol + 4-Methyl-5-(2-phosphoethyl)-thiazole + L-alanine + AMP + CO2 + H2O + H+ + Diphosphate  (cytosol)
   Genes: unknown genes and (ERR1022437.contigs.RAST.CDS.2006 or ERR1022437.contigs.RAST.CDS.1416 or ERR1022437.contigs.RAST.CDS.3049) and unknown genes

8. Thiamin Pyrophosphokinase (Ec 2.7.6.2)
   ATP + Thiamin → AMP + H+ + Thiamine diphosphate  (cytosol)
   Genes: ERR1022437.contigs.RAST.CDS.2202

Genes: ERR1022437.contigs.RAST.CDS.2173, ERR1022437.contigs.RAST.CDS.2170, ERR1022437.contigs.RAST.CDS.2172, ERR1022437.contigs.RAST.CDS.2006, ERR1022437.contigs.RAST.CDS.1416, ERR1022437.contigs.RAST.CDS.3049, ERR1022437.contigs.RAST.CDS.2202, ERR1022437.contigs.RAST.CDS.2171

Subsystem: Thiamine metabolism